Apiosordaria verruculosa CBS 315.58 v1.0 (Apiver1)

Carbohydrate-active enzymes of this genome, by CAZy family (JGI protein ids).
Taxonomy ID: 2587418
Lineage: cellular organisms; Eukaryota; Opisthokonta; Fungi; Dikarya; Ascomycota; saccharomyceta; Pezizomycotina; leotiomyceta; sordariomyceta; Sordariomycetes; Sordariomycetidae; Sordariales; Podosporaceae; Triangularia
PMID: 37820761
Glycoside Hydrolases (GH) in 237 proteins; GlycosylTransferases (GT) in 95 proteins; Polysaccharide Lyases (PL) in 8 proteins; Carbohydrate Esterases (CE) in 35 proteins; Auxiliary Activitys (AA) in 99 proteins; Carbohydrate-Binding Modules (CBM) in 81 proteins

GH1 (1): 103718
GH2 (8): 284860; 324213; 192964; 224833; 211145; 336422; 269778; 341107
GH3 (13): 265257; 321982; 321971; 277391; 285355; 340496; 218390; 228170; 330304; 14242; 231204; 289149; 218324
GH5 (12): 317336; 169175; 331957; 211538; 216746; 204101; 322541; 272345; 325308; 279851; 337284; 328707
GH6 (3): 263445; 172778; 306492
GH6+CBM1 (1): 215106
GH7 (5): 320166; 264382; 209459; 194300; 308101
GH7+CBM1 (1): 221621
GH10 (6): 184222; 322425; 306183; 337308; 311629; 300624
GH10+CBM1 (1): 235955
GH11 (5): 346675; 328729; 168212; 334497; 322487
GH11+CBM1 (1): 325463
GH12 (2): 342424; 252640
GH13 (5): 284595; 336753; 267862; 10709; 320550
GH13+CBM20 (1): 341741
GH13+GH133 (1): 109493
GH13+GT5 (2): 10702; 258461
GH15 (1): 48867
GH15+CBM20 (2): 161819; 312130
GH16 (13): 343716; 344646; 338173; 102543; 181699; 292827; 282470; 320890; 343630; 306417; 268218; 102278; 78017
GH17 (5): 107693; 284426; 293711; 165274; 23363
GH18 (8): 318116; 169092; 164562; 197914; 256624; 219374; 264861; 274090
GH18+CBM1 (1): 257869
GH18+CBM50 (1): 72597
GH20 (1): 307730
GH24 (2): 330560; 314963
GH27 (2): 341338; 333236
GH30 (3): 228733; 351620; 219370
GH31 (6): 197928; 227718; 65912; 336784; 212697; 262143
GH32 (1): 294363
GH35 (1): 200131
GH36 (1): 334513
GH37 (2): 337287; 83306
GH38 (1): 215474
GH43 (6): 265324; 89633; 250499; 317849; 66856; 184226
GH43+CBM35 (1): 252354
GH43+CBM42 (1): 338547
GH43+CBM6 (1): 317005
GH43+CBM91 (2): 314251; 338373
GH43+CBMnc (1): 224743
GH45 (2): 341428; 310936
GH45+CBM1 (1): 324470
GH47 (9): 286701; 194800; 330313; 307774; 187096; 266588; 173999; 15624; 48680
GH51 (1): 318587
GH53 (1): 328449
GH55 (9): 321264; 346526; 223261; 131151; 48330; 262470; 333355; 278637; 326100
GH55+CBM50 (1): 344392
GH62 (1): 252365
GH62+CBM1 (1): 29132
GH63 (1): 274370
GH64 (1): 290614
GH67 (1): 304527
GH71 (3): 315491; 264081; 334372
GH71+CBM24+CBM24 (1): 337603
GH71+CBM24+CBM24+CBM24 (1): 220369
GH71+CBM24+CBM24+CBM24+CBM24 (1): 257598
GH72 (5): 22358; 186674; 236288; 34804; 276161
GH72+CBM43 (1): 31097
GH74+CBM1 (1): 253728
GH75 (1): 304730
GH76 (10): 183344; 267439; 207463; 282114; 341243; 277696; 325807; 292982; 10745; 294467
GH78 (2): 260750; 346389
GH79 (3): 286907; 273826; 312848
GH81 (1): 186295
GH92 (2): 198225; 77037
GH93 (4): 215108; 14243; 342852; 311406
GH94 (1): 91253
GH105 (1): 211487
GH114 (1): 67596
GH115 (3): 309115; 264269; 193564
GH125 (3): 288703; 320377; 336489
GH128 (3): 32733; 275667; 43480
GH131 (2): 185462; 296612
GH131+CBM1 (1): 332004
GH132 (2): 292421; 176008
GH135 (1): 326141
GH146 (1): 268939
GH152 (1): 314093
GH154 (1): 337452
GHnc (6): 8712; 306884; 285954; 60516; 320168; 303021
GT1 (9): 14849; 328656; 298619; 303283; 70891; 286345; 271306; 320357; 285602
GT2 (14): 23394; 220459; 279564; 93960; 261872; 337957; 43259; 189020; 277241; 282020; 178930; 8555; 165480; 222501
GT3 (1): 104558
GT4 (6): 91932; 334442; 336059; 338229; 330438; 326125
GT8 (4): 336126; 315380; 324374; 17271
GT15 (5): 284108; 287933; 274077; 289402; 259105
GT17 (1): 190231
GT20 (3): 76093; 91095; 20096
GT21 (1): 263712
GT22 (4): 323158; 98019; 268693; 224461
GT24 (1): 29307
GT31 (3): 288083; 323531; 207407
GT32 (5): 222484; 333050; 260455; 277482; 64241
GT33 (1): 77116
GT34 (2): 186412; 22389
GT35 (1): 275789
GT39 (3): 100805; 285225; 73842
GT41 (1): 26462
GT48 (1): 21022
GT50 (1): 263991
GT55 (1): 289669
GT57 (2): 177061; 209167
GT58 (1): 95164
GT59 (1): 232531
GT62 (3): 18421; 272067; 60450
GT66 (1): 278502
GT69 (3): 301152; 186300; 278962
GT76 (1): 325991
GT90 (3): 221353; 219739; 251834
GT139 (1): 279327
GTnc (9): 348643; 284033; 277239; 206509; 102505; 283314; 24464; 297089; 310649
PL1 (4): 216845; 308099; 329675; 214645
PL3 (2): 248987; 251351
PL4 (1): 185069
PL42 (1): 251593
CE1 (5): 298905; 221622; 234154; 302565; 180563
CE1+CBM1 (2): 306924; 330831
CE3 (2): 306026; 250492
CE3+CBM1 (1): 162474
CE4 (2): 309957; 96891
CE5 (7): 162331; 333377; 168220; 254689; 348845; 294808; 338177
CE5+CBM1 (1): 20308
CE8 (1): 199662
CE9 (1): 289145
CE12 (1): 330009
CE15 (3): 178166; 181200; 319592
CE16 (1): 285821
CEnc (3): 216272; 81064; 320087
AA1 (13): 347624; 318656; 35037; 198049; 84852; 327519; 197001; 256827; 191659; 189680; 291571; 78317; 322827
AA2 (2): 314945; 86569
AA3 (24): 350031; 326816; 322355; 320606; 178080; 319126; 267449; 64320; 306120; 15326; 328785; 279333; 78388; 97228; 261496; 228963; 96405; 19991; 270160; 344644; 167531; 316756; 197837; 297968
AA4 (4): 217991; 321250; 249098; 325675
AA5 (1): 287451
AA6 (1): 286376
AA7 (2): 346561; 225330
AA8 (6): 73364; 309893; 254365; 255862; 262888; 17764
AA8+AA3 (1): 67862
AA8+AA3+CBM1 (1): 349789
AA9 (23): 296633; 316766; 311242; 281787; 330061; 337782; 326185; 310892; 237598; 341108; 172964; 88744; 252508; 184377; 189219; 305573; 178120; 261070; 256837; 263575; 189022; 232251; 322538
AA9+CBM1 (7): 319667; 267876; 291890; 305555; 330049; 333055; 316136
AA11 (5): 39938; 324972; 226570; 338702; 10860
AA12 (4): 312752; 325553; 278645; 339512
AA13+CBM20 (1): 341487
AA14 (1): 185794
AA16 (1): 178179
CBM1 (3): 170487; 296154; 332076
CBM1+CE15 (1): 233643
CBM1+CE16 (1): 302456
CBM1+GH10 (1): 254539
CBM1+GH5 (1): 184773
CBM1+GH6 (1): 5439
CBM18 (2): 351025; 94861
CBM18+CBM18 (1): 262788
CBM18+CBM18+CBM18 (1): 267538
CBM18+CBM18+GH18 (1): 348619
CBM18+CE4+CBM18 (1): 73079
CBM18+CE4+CBM18+CBM18 (1): 280035
CBM18+GH16 (1): 25133
CBM18+GH18 (2): 210252; 290276
CBM18+GH18+CBM18+CBM18 (1): 285095
CBM21 (1): 295014
CBM24+CBM24 (2): 319946; 324193
CBM35+GH26 (1): 331111
CBM38+GH32 (1): 319784
CBM48+GH13 (1): 291675
CBM50 (5): 221607; 156814; 273641; 290158; 301745
CBM50+CBM24+CBM24+CBM24 (1): 252965
CBM50+CBM50+CBM18+GH18 (2): 182489; 279628
CBM50+CBM50+CBM50 (1): 225620
CBM50+CBM50+CBM50+CBM50 (2): 268120; 235266
CBM52 (2): 279776; 91471
CBM87+CE18 (1): 67609
CBMnc (2): 176856; 280995